UMP biosynthesis via salvage pathway in Bifiguratus adelaidae

Class: Pyrimidine metabolism. Proteins placed by automatic annotation (unreviewed entries).

Other members. Genes: BZG36_04434 (A0A261XVJ2), BZG36_04659 (A0A261Y0B1), BZG36_01697 (A0A261Y4N0)
